# Lipoic acid metabolism - Halobaculum magnesiiphilum
KEGG pathway hmp00785
Organism: Halobaculum magnesiiphilum (Prokaryotes > Archaea > Methanobacteriota > Halobaculum)
Derived from the reference map by orthology, which does not show that the pathway is active here.
Class: Metabolism > Metabolism of cofactors and vitamins

## Pyruvate oxidation, pyruvate => acetyl-CoA (module M00307, complete in this genome)
1) Pyruvate + Thiamin diphosphate => 2-(alpha-Hydroxyethyl)thiamine diphosphate. Pyruvate + Thiamin diphosphate <=> 2-(alpha-Hydroxyethyl)thiamine diphosphate + CO2 (R00014, EC 1.2.4.1). Catalysed by pyruvate dehydrogenase E1 component subunit alpha: K6T50_06735, pdhA (K6T50_08680), K6T50_13035; pyruvate dehydrogenase E1 component subunit beta: K6T50_08675.
2) 2-(alpha-Hydroxyethyl)thiamine diphosphate + Enzyme N6-(lipoyl)lysine <=> [Dihydrolipoyllysine-residue acetyltransferase] S-acetyldihydrolipoyllysine + Thiamin diphosphate (R03270, EC 1.2.4.1). Catalysed by pyruvate dehydrogenase E1 component subunit alpha: K6T50_06735, pdhA, K6T50_13035; pyruvate dehydrogenase E1 component subunit beta: K6T50_08675.
3) [Dihydrolipoyllysine-residue acetyltransferase] S-acetyldihydrolipoyllysine => Acetyl-CoA + Enzyme N6-(dihydrolipoyl)lysine. Acetyl-CoA + Enzyme N6-(dihydrolipoyl)lysine <=> CoA + [Dihydrolipoyllysine-residue acetyltransferase] S-acetyldihydrolipoyllysine (R02569, EC 2.3.1.12). Catalysed by pyruvate dehydrogenase E2 component (dihydrolipoyllysine-residue acetyltransferase): K6T50_08670.
Alternative to steps 1-3: Pyruvate => Acetyl-CoA. Pyruvate + CoA + NAD+ <=> Acetyl-CoA + CO2 + NADH + H+ (R00209, EC 1.2.1.104). Catalysed by pyruvate dehydrogenase E1 component subunit alpha: K6T50_06735, pdhA, K6T50_13035; pyruvate dehydrogenase E1 component subunit beta: K6T50_08675; dihydrolipoyl dehydrogenase: lpdA (K6T50_08150); pyruvate dehydrogenase E2 component (dihydrolipoyllysine-residue acetyltransferase): K6T50_08670. Alternatively: 2 Reduced ferredoxin + Acetyl-CoA + CO2 + 2 H+ <=> 2 Oxidized ferredoxin + Pyruvate + CoA (R01196, EC 1.2.7.1). Catalysed by pyruvate ferredoxin oxidoreductase alpha subunit: K6T50_03045; pyruvate ferredoxin oxidoreductase beta subunit: K6T50_03050.
4) Enzyme N6-(dihydrolipoyl)lysine <=> Enzyme N6-(lipoyl)lysine. Enzyme N6-(dihydrolipoyl)lysine + NAD+ <=> Enzyme N6-(lipoyl)lysine + NADH + H+ (R07618, EC 1.8.1.4). Catalysed by dihydrolipoyl dehydrogenase: lpdA.

## Glycine cleavage system (module M00621, complete in this genome)
1) Glycine + Lipoylprotein <=> [Protein]-S8-aminomethyldihydrolipoyllysine + CO2 (R03425, EC 1.4.4.2). Catalysed by glycine cleavage system P protein (glycine dehydrogenase) subunit 1: gcvPA (K6T50_12805); glycine cleavage system P protein (glycine dehydrogenase) subunit 2: gcvPB (K6T50_12810).
2) [Protein]-S8-aminomethyldihydrolipoyllysine + Tetrahydrofolate <=> Dihydrolipoylprotein + 5,10-Methylenetetrahydrofolate + Ammonia (R04125, EC 2.1.2.10). Catalysed by glycine cleavage system T protein (aminomethyltransferase): K6T50_12095, gcvT (K6T50_12785).
3) Dihydrolipoylprotein <=> Lipoylprotein. Dihydrolipoylprotein + NAD+ <=> Lipoylprotein + NADH + H+ (R03815, EC 1.8.1.4). Catalysed by dihydrolipoyl dehydrogenase: lpdA.
4) From the substrate of step 2: Glycine + Tetrahydrofolate => Ammonia + 5,10-Methylenetetrahydrofolate. Glycine + Tetrahydrofolate + NAD+ <=> 5,10-Methylenetetrahydrofolate + Ammonia + CO2 + NADH + H+ (R01221, EC 1.4.1.27). Catalysed by glycine cleavage system P protein (glycine dehydrogenase) subunit 1: gcvPA; glycine cleavage system P protein (glycine dehydrogenase) subunit 2: gcvPB; dihydrolipoyl dehydrogenase: lpdA; glycine cleavage system T protein (aminomethyltransferase): K6T50_12095, gcvT; glycine cleavage system H protein: gcvH (K6T50_12790).

## Lipoic acid biosynthesis, plants and bacteria, octanoyl-ACP => dihydrolipoyl-E2/H (module M00881, partly present)
1) Octanoyl-[acp] => [Lipoyl-carrier protein E2]-N6-octanoyl-L-lysine. Reaction R12427. No gene is listed for this step.
2) [Lipoyl-carrier protein E2]-N6-octanoyl-L-lysine => Enzyme N6-(dihydrolipoyl)lysine. [Lipoyl-carrier protein E2]-N6-octanoyl-L-lysine + [Fe-S] cluster scaffold protein carrying a [4Fe-4S]2+ cluster + 2 S-Adenosyl-L-methionine + 2 Reduced [2Fe-2S] ferredoxin + 8 H+ <=> Enzyme N6-(dihydrolipoyl)lysine + [Fe-S] cluster scaffold protein + 2 Hydrogen sulfide + 4 Fe2+ + 2 L-Methionine + 2 5'-Deoxyadenosine + 2 Oxidized [2Fe-2S] ferredoxin (R12423, EC 2.8.1.8). Catalysed by lipoyl synthase: lipA (K6T50_08685).
3) From the substrate of step 1: Octanoyl-[acp] => [Glycine cleavage system H]-N6-octanoyl-L-lysine. Reaction R12428. No gene is listed for this step.
4) [Glycine cleavage system H]-N6-octanoyl-L-lysine => Dihydrolipoylprotein. [Glycine cleavage system H]-N6-octanoyl-L-lysine + [Fe-S] cluster scaffold protein carrying a [4Fe-4S]2+ cluster + 2 S-Adenosyl-L-methionine + 2 Reduced [2Fe-2S] ferredoxin + 8 H+ <=> Dihydrolipoylprotein + [Fe-S] cluster scaffold protein + 2 Hydrogen sulfide + 4 Fe2+ + 2 L-Methionine + 2 5'-Deoxyadenosine + 2 Oxidized [2Fe-2S] ferredoxin (R12424, EC 2.8.1.8). Catalysed by lipoyl synthase: lipA.

## Further reactions
Dihydrolipoylprotein => Enzyme N6-(dihydrolipoyl)lysine. Dihydrolipoylprotein + Lipoyl-carrier protein E2 <=> Glycine cleavage system H + Enzyme N6-(dihydrolipoyl)lysine (R12432, EC 2.3.1.204). Catalysed by lipoyl-[GcvH]:protein N-lipoyltransferase: K6T50_08215.
(R)-Lipoate => Lipoyl-AMP. ATP + (R)-Lipoate <=> Diphosphate + Lipoyl-AMP (R07770, EC 6.3.1.20). Catalysed by lipoate---protein ligase: K6T50_11915.
Octanoic acid => [Lipoyl-carrier protein E2]-N6-octanoyl-L-lysine. ATP + Octanoic acid + Lipoyl-carrier protein E2 <=> [Lipoyl-carrier protein E2]-N6-octanoyl-L-lysine + AMP + Diphosphate (R12429, EC 6.3.1.20). Catalysed by lipoate---protein ligase: K6T50_11915.
(R)-Lipoate => Lipoylprotein. ATP + (R)-Lipoate + Glycine cleavage system H <=> Lipoylprotein + AMP + Diphosphate (R12433, EC 6.3.1.20). Catalysed by lipoate---protein ligase: K6T50_11915.
Dihydrolipoate => Dihydrolipoyl-AMP. ATP + Dihydrolipoate <=> Dihydrolipoyl-AMP + Diphosphate (R12434). Catalysed by lipoate---protein ligase: K6T50_11915.
(R)-Lipoate => Enzyme N6-(lipoyl)lysine. ATP + (R)-Lipoate + Lipoyl-carrier protein E2 <=> Enzyme N6-(lipoyl)lysine + AMP + Diphosphate (R12449, EC 6.3.1.20). Catalysed by lipoate---protein ligase: K6T50_11915.

## Modules complete in this genome
Glycine cleavage system (M00621)
Pyruvate oxidation, pyruvate => acetyl-CoA (M00307)
